A KEGG organism pathway
Organism: Ketobacter alkanivorans (Prokaryotes > Bacteria > other Gammaproteobacteria > Ketobacter)
Derived from the reference map by orthology, which does not show that the pathway is active here.

[Reactions]
* 3-Hydroxyanthranilate => Cinnavalininate. 2 3-Hydroxyanthranilate + 4 Oxygen <=> Cinnavalininate + 2 Superoxide + 2 Hydrogen peroxide + 2 H+ (R02670, EC 1.11.1.21). Catalysed by catalase-peroxidase: katG (Kalk_11510).
* Indole-3-acetaldehyde => Indole-3-acetate. Indole-3-acetaldehyde + NAD+ + H2O <=> Indole-3-acetate + NADH + H+ (R02678, EC 1.2.1.3). Catalysed by aldehyde dehydrogenase (NAD+): Kalk_16740.
* (Indol-3-yl)acetamide => Indole-3-acetate. (Indol-3-yl)acetamide + H2O <=> Indole-3-acetate + Ammonia (R03096, EC 3.5.1.4). Catalysed by amidase: Kalk_00160, Kalk_02600, Kalk_16725.
* 3-Hydroxykynurenamine => 4,8-Dihydroxyquinoline. 3-Hydroxykynurenamine + Oxygen <=> 4,8-Dihydroxyquinoline + Ammonia + Hydrogen peroxide (R04907, EC 1.4.3.4). Catalysed by monoamine oxidase: Kalk_11460.
* 2-Oxoadipate => Glutaryl-CoA. 2-Oxoadipate + CoA + NAD+ <=> Glutaryl-CoA + CO2 + NADH + H+ (R01933, EC 1.2.1.-). Catalysed by dihydrolipoyl dehydrogenase: lpdA (Kalk_01940); 2-oxoglutarate dehydrogenase E2 component (dihydrolipoamide succinyltransferase): Kalk_01945.
* Crotonoyl-CoA => (S)-3-Hydroxybutanoyl-CoA. (S)-3-Hydroxybutanoyl-CoA <=> Crotonoyl-CoA + H2O (R03026, EC 4.2.1.17). Catalysed by 3-hydroxyacyl-CoA dehydrogenase / enoyl-CoA hydratase / 3-hydroxybutyryl-CoA epimerase: Kalk_19160; 3-hydroxyacyl-CoA dehydrogenase / enoyl-CoA hydratase / 3-hydroxybutyryl-CoA epimerase / enoyl-CoA isomerase: Kalk_03895.
* (S)-3-Hydroxybutanoyl-CoA => Acetoacetyl-CoA. (S)-3-Hydroxybutanoyl-CoA + NAD+ <=> Acetoacetyl-CoA + NADH + H+ (R01975, EC 1.1.1.35). Catalysed by 3-hydroxyacyl-CoA dehydrogenase / enoyl-CoA hydratase / 3-hydroxybutyryl-CoA epimerase: Kalk_19160; 3-hydroxyacyl-CoA dehydrogenase / enoyl-CoA hydratase / 3-hydroxybutyryl-CoA epimerase / enoyl-CoA isomerase: Kalk_03895.
* Acetoacetyl-CoA => Acetyl-CoA. 2 Acetyl-CoA <=> CoA + Acetoacetyl-CoA (R00238, EC 2.3.1.9). Catalysed by acetyl-CoA C-acetyltransferase: Kalk_02320, Kalk_04705, Kalk_10745, Kalk_18550, Kalk_19155.
* 5-Hydroxykynurenamine => 4,6-Dihydroxyquinoline. 5-Hydroxykynurenamine + H2O + Oxygen <=> 4,6-Dihydroxyquinoline + Ammonia + Hydrogen peroxide + H2O (R04908, EC 1.4.3.4). Catalysed by monoamine oxidase: Kalk_11460.
* Serotonin => 5-Hydroxyindoleacetaldehyde. Serotonin + H2O + Oxygen <=> 5-Hydroxyindoleacetaldehyde + Ammonia + Hydrogen peroxide (R02908, EC 1.4.3.4). Catalysed by monoamine oxidase: Kalk_11460.
* 5-Hydroxyindoleacetaldehyde => 5-Hydroxyindoleacetate. 5-Hydroxyindoleacetaldehyde + NAD+ + H2O <=> 5-Hydroxyindoleacetate + H+ + NADH (R04903, EC 1.2.1.3). Catalysed by aldehyde dehydrogenase (NAD+): Kalk_16740.
* Tryptamine => Indole-3-acetaldehyde. Tryptamine + H2O + Oxygen <=> Indole-3-acetaldehyde + Ammonia + Hydrogen peroxide (R02173, EC 1.4.3.4). Catalysed by monoamine oxidase: Kalk_11460.

This pathway is Tryptophan metabolism - Ketobacter alkanivorans.
KEGG pathway kak00380
Class: Metabolism > Amino acid metabolism
